Pathway: Biosynthesis of various plant secondary metabolites - Janibacter limosus
KEGG pathway jli00999
Organism: Janibacter limosus (Prokaryotes > Bacteria > Actinomycetota > Janibacter)
Projected from a reference pathway through KEGG orthologs, so not all of it need apply to this organism.
Only part of this genome's gene assignments is listed here.
Class: Metabolism > Biosynthesis of other secondary metabolites

[Reactions]
* L-Methionine => S-Adenosyl-L-methionine. Orthophosphate + Diphosphate + S-Adenosyl-L-methionine <=> ATP + L-Methionine + H2O (R00177, EC 2.5.1.6). Catalysed by S-adenosylmethionine synthetase: EXU32_05680.
